# Pentose and glucuronate interconversions - Bombyx mandarina (wild silkworm)
KEGG pathway bman00040
Organism: Bombyx mandarina (wild silkworm) (Eukaryotes > Animals > Insects > Lepidoptera)
Genes are placed on KEGG's reference pathway by orthology. The organism may not use every step.
Class: Metabolism > Carbohydrate metabolism

Glucuronate pathway (uronate pathway) (module M00014, complete in this genome):
(1) UDP-glucose <=> UDP-glucuronate. UDP-glucose + H2O + 2 NAD+ <=> UDP-glucuronate + 2 NADH + 2 H+ (R00286, EC 1.1.1.22). Catalysed by UDPglucose 6-dehydrogenase: sgl (114248487).
(2) UDP-glucuronate <=> beta-D-Glucuronoside. UDP-glucuronate + ROH <=> UDP + beta-D-Glucuronoside (R01383, EC 2.4.1.17). Catalysed by glucuronosyltransferase: 114239283, UGT10287B (114239349), UGT10288 (114239351), UGT10289B (114239352), 114239366, UGT40B3 (114239423), 114239424, UGT40A1 (114239439), UGT10287A (114239471), 114241621, 114241622, UGT41A3 (114241692), UGT48C1 (114242135), 114243072, UGT46A2 (114243106), UGT47A1 (114244895), 114245684, 114245686, 114245690, UGT42A2 (114246487), UGT44A1 (114246493), UGT43B1 (114246496), UGT42B1 (114246501), UGT340C2 (114246837), UGT33D3 (114246838), UGT340C1 (114246839), UGT33Q1 (114246855), UGT33N1 (114246857), UGT013830 (114246864), 114246865, Ugt (114246866), UGT33D2 (114246867), Ugt2 (114247816), 114248750, UGT39B1 (114252633), UGT39C1 (114252642).
(3) beta-D-Glucuronoside => D-Glucuronate. H2O + beta-D-Glucuronoside <=> D-Glucuronate + Alcohol (R01478, EC 3.2.1.31). Catalysed by beta-glucuronidase: 114251271.
(4) D-Glucuronate <=> L-Gulonate. L-Gulonate + NADP+ <=> D-Glucuronate + NADPH + H+ (R01481, EC 1.1.1.2). Catalysed by alcohol dehydrogenase (NADP+): 114249313.
(5) L-Gulonate <=> 3-Dehydro-L-gulonate. L-Gulonate + NAD+ <=> 3-Dehydro-L-gulonate + NADH + H+ (R02640, EC 1.1.1.45). Catalysed by L-gulonate 3-dehydrogenase: Had1 (114241018).
(6) 3-Dehydro-L-gulonate <=> L-Xylulose. Reaction R01905. No gene is listed for this step.
(7) L-Xylulose <=> Xylitol. Xylitol + NADP+ <=> L-Xylulose + NADPH + H+ (R01904, EC 1.1.1.10). Catalysed by L-xylulose reductase: 114253170, 114253350.
(8) Xylitol <=> D-Xylulose. Xylitol + NAD+ <=> D-Xylulose + NADH + H+ (R01896, EC 1.1.1.14). Catalysed by L-iditol 2-dehydrogenase: 114240252, 114240255, 114240312.
(9) D-Xylulose <=> D-Xylulose 5-phosphate. ATP + D-Xylulose <=> ADP + D-Xylulose 5-phosphate (R01639, EC 2.7.1.17). Catalysed by xylulokinase: 114239996.

Further reactions:
Xylitol <=> D-Xylose. Xylitol + NADP+ <=> D-Xylose + NADPH + H+ (R01431, EC 1.1.1.21). Catalysed by aldehyde reductase: 114243833, 114248479.
D-Xylose => D-Xylonolactone. D-Xylose + NADP+ <=> D-Xylonolactone + NADPH + H+ (R01430, EC 1.1.1.179). Catalysed by dihydrodiol dehydrogenase / D-xylose 1-dehydrogenase (NADP): 114246311, 114252054.
D-Xylose <=> D-Xylulose (R01432, EC 5.3.1.5). Catalysed by xylose isomerase: 114249510.
D-Ribulose 5-phosphate <=> D-Xylulose 5-phosphate (R01529, EC 5.1.3.1). Catalysed by ribulose-phosphate 3-epimerase: Rpe (114239749).
D-Ribulose <=> D-Ribulose 5-phosphate. ATP + D-Ribulose <=> ADP + D-Ribulose 5-phosphate (R01526, EC 2.7.1.47). Catalysed by D-ribulokinase: 114248863.
L-Arabitol <=> L-Arabinose. L-Arabitol + NAD+ <=> L-Arabinose + NADH + H+ (R01758, EC 1.1.1.21). Catalysed by aldehyde reductase: 114243833, 114248479.
L-Arabitol <=> L-Arabinose. L-Arabitol + NADP+ <=> L-Arabinose + NADPH + H+ (R01759, EC 1.1.1.21). Catalysed by aldehyde reductase: 114243833, 114248479.
D-Arabitol <=> D-Xylulose. D-Arabitol + NADP+ <=> D-Xylulose + NADPH + H+ (R07143, EC 1.1.1.287). Catalysed by D-arabinitol dehydrogenase (NADP+): 114244156.
D-Arabitol <=> D-Ribulose. D-Arabitol + NADP+ <=> D-Ribulose + NADPH + H+ (R07144, EC 1.1.1.287). Catalysed by D-arabinitol dehydrogenase (NADP+): 114244156.

Modules complete in this genome:
Glucuronate pathway (uronate pathway) (M00014)
